Limonene and pinene degradation in unclassified Lachnoclostridium (metagenomic species pangenome msp_0750)
Subsystem of Gut microbiome atlas model msp_0750, a genome-scale metabolic model of unclassified Lachnoclostridium (metagenomic species pangenome msp_0750). It holds 3 reactions.
The model file names no subsystems; reactions are grouped by the subsystem or pathway that their identifiers have in BiGG, VMH, KEGG or MetaCyc, so a group may be only a fragment of its pathway.

1. Aldehyde:NAD+ oxidoreductase (rxn04234), EC 1.2.1.3
   H2O + NAD + Perillaldehyde → NADH + 2 H+ + Perillic acid  (cytosol)

2. cis-2-Methyl-5-isopropylhexa-2,5-dienoyl-CoA hydro-lyase (rxn04274), EC 4.2.1.17
   H2O + cis-2-Methyl-5-isopropylhexa-2,5-dienoyl-CoA ⇌ 3-Hydroxy-2,6-dimethyl-5-methylene-heptanoyl-CoA  (cytosol)

3. trans-2-Methyl-5-isopropylhexa-2,5-dienoyl-CoA hydro-lyase (rxn04275), EC 4.2.1.17
   H2O + trans-2-Methyl-5-isopropylhexa-2,5-dienoyl-CoA ⇌ 3-Hydroxy-2,6-dimethyl-5-methylene-heptanoyl-CoA  (cytosol)